Organism: Tangfeifania diversioriginum. Proteins placed by automatic annotation (unreviewed entries).

Sub-pathway: N-formimidoyl-L-glutamate from L-histidine
Step 1 of 3: histidine ammonia-lyase (EC 4.3.1.3). Genes: SAMN05444280_1011 (A0A1M6A0P4)
  L-histidine = trans-urocanate + NH4(+) [RHEA:21232]
Step 2 of 3: urocanate hydratase (EC 4.2.1.49). Genes: SAMN05444280_1531 (A0A1M6P6G7)
  4-imidazolone-5-propanoate = trans-urocanate + H2O [RHEA:13101]
Step 3 of 3: imidazolonepropionase (EC 3.5.2.7). Genes: SAMN05444280_104147 (A0A1M6CZU4)
  4-imidazolone-5-propanoate + H2O = N-formimidoyl-L-glutamate [RHEA:23660]

Not placed at a step:
Other members. Genes: SAMN05444280_104146 (A0A1M6CZT6)

Pathway: L-histidine degradation into L-glutamate (amino-acid degradation) in Tangfeifania diversioriginum.
